K4CRQ1
Organism: Solanum lycopersicum

Receptors in cell-cell communication lists:
K4B8J8: listed by PlantPhoneDB; from orthologs
K4BC67: listed by PlantPhoneDB; from orthologs
K4BHH3: listed by PlantPhoneDB; from orthologs
K4C9N8: listed by PlantPhoneDB; from orthologs
K4CUV8: listed by PlantPhoneDB; from orthologs
K4D1X0: listed by PlantPhoneDB; from orthologs
K4DA81: listed by PlantPhoneDB; from orthologs
Solyc07g005840.2: listed by PlantPhoneDB; from orthologs